Polypeptide chain elongation in Pseudoxanthomonas composti

Class: Protein biosynthesis. Proteins placed by automatic annotation (unreviewed entries).

Other members. Genes: efp (EPA99_03975, A0A4Q1JWT9)
